Actinobacillus pleuropneumoniae serovar 8 str. 405
==================================================

Carbohydrate-active enzymes of this genome, by CAZy family (locus or protein name [GenBank protein]).
Taxonomy ID: 754257
Lineage: cellular organisms; Bacteria; Pseudomonadati; Pseudomonadota; Gammaproteobacteria; Pasteurellales; Pasteurellaceae; Actinobacillus; Actinobacillus pleuropneumoniae; Actinobacillus pleuropneumoniae serovar 8
Glycoside Hydrolases (GH) in 15 proteins; GlycosylTransferases (GT) in 38 proteins; Carbohydrate Esterases (CE) in 3 proteins; Carbohydrate-Binding Modules (CBM) in 7 proteins

GH2
  KV188_01935 [QXP23053.1]
GH3
  KV188_02515 (NagZ) [QXP23156.1]
GH19
  KV188_10415 [QXP22558.1]
GH20
  KV188_02420 [QXP23140.1]
GH23
  KV188_00285 [QXP22745.1]
  KV188_06005 (MltC) [QXP21751.1]
  KV188_03860 (MltF) [QXP23397.1]
GH32
  KV188_07620 [QXP22032.1]
GH77
  KV188_03145 (MalQ) [QXP23271.1]
GH102
  KV188_01000 (MltA) [QXP22880.1]
GH103
  KV188_11110 [QXP22683.1]
GHnc
  KV188_06465 (MltG) [QXP21833.1]
GT2
  KV188_05130 (CpsE) [AIA09392.1]
  KV188_04455 [BAP87054.1]
  KV188_02095 [QXP23079.1]
  KV188_02090 [QXP23078.1]
  KV188_06415 [QXP21823.1]
  KV188_07060 (PgaC) [QXP21935.1]
  KV188_09865 [QXP22455.1]
GT4
  KV188_05135 (CpsD) [AIA09391.1]
  KV188_04460 [BAP87053.1]
  KV188_05415 [QXP23672.1]
GT5
  KV188_09505 (GlgA) [QXP22385.1]
GT9
  KV188_04130 (RfaC) [QXP23443.1]
  KV188_08650 [QXP22227.1]
  KV188_04135 (WaaF) [QXP23444.1]
  KV188_01865 [QXP23040.1]
  KV188_09875 [QXP22457.1]
GT19
  KV188_07720 (LpxB) [QXP22051.1]
GT25
  KV188_01870 [QXP23041.1]
  KV188_02105 [QXP23081.1]
GT26
  KV188_04930 (RffM) [QXP23583.1]
GT28
  KV188_07775 (MurG) [QXP22062.1]
GT30
  KV188_02615 (WaaA) [QXP23715.1]
GT32
  KV188_06755 [QXP21880.1]
GT35
  KV188_03110 (GlgP) [QXP23265.1]
  KV188_09510 [QXP22386.1]
GT41
  KV188_05420 [QXP23673.1]
GT51
  KV188_10160 (MtgA) [QXP22511.1]
  KV188_06505 (MrcB) [QXP21837.1]
  KV188_08695 [QXP22236.1]
GT56
  KV188_04940 [QXP23585.1]
GT107+GT107
  KV188_05740 [QXP21703.1]
GT111
  KV188_04465 (RfaG) [BAP87052.1]
GT113
  KV188_04450 [BAP87055.1]
GT119
  KV188_07770 (FtsW) [QXP22061.1]
  KV188_05235 (RodA) [QXP23639.1]
GT120
  KV188_04935 (WzyE) [QXP23584.1]
GT121
  KV188_02610 [QXP23174.1]
GT129
  KV188_02100 [QXP23080.1]
CE4+GH153
  KV188_07055 (PgaB) [QXP21934.1]
CE9
  KV188_06150 (NagA) [QXP21771.1]
CE11
  KV188_07805 (LpxC) [QXP22068.1]
CBM13
  KV188_07180 [QXP21957.1]
CBM48+GH13
  KV188_09495 (GlgX) [QXP22383.1]
  KV188_09490 (GlgB) [QXP22382.1]
CBM50
  KV188_07090 [QXP21941.1]
  KV188_04660 (LysM) [QXP23545.1]
  KV188_07100 [QXP21943.1]
  KV188_02635 [QXP23178.1]